TCA cycle in SAR86 cluster bacterium

Genome GCA_023703515.1 (Gammaproteobacteria); 10 of 16 orthologous groups present.

- GltA, Citrate synthase (COG0372; EC 2.3.3.16): M9B40_03940 (URQ62885.1, 372 aa)
  oxaloacetate + acetyl-CoA + H2O = citrate + CoA + H(+)
- AcnB, Aconitase B (COG1049; EC 4.2.1.3): M9B40_03895 (URQ62876.1, 858 aa)
  citrate = D-threo-isocitrate
- Icd, Isocitrate dehydrogenase (COG0538; EC 1.1.1.42): M9B40_02185 (URQ63590.1, 417 aa)
  D-threo-isocitrate + NADP(+) = 2-oxoglutarate + CO2 + NADPH
- SucA, 2-oxoglutarate dehydrogenase complex, dehydrogenase (E1) component (COG0567; EC 1.2.4.2): M9B40_01865 (URQ63529.1, 927 aa)
  N(6)-[(R)-lipoyl]-L-lysyl-[protein] + 2-oxoglutarate + H(+) = N(6)-[(R)-S(8)-succinyldihydrolipoyl]-L-lysyl-[protein] + CO2
- SucD, Succinyl-CoA synthetase, alpha subunit (COG0074; EC 6.2.1.5): M9B40_01885 (URQ63533.1, 289 aa)
  succinate + ATP + CoA = succinyl-CoA + ADP + phosphate
- SucC, Succinyl-CoA synthetase, beta subunit (COG0045; EC 6.2.1.5): M9B40_01880 (URQ63532.1, 387 aa)
  succinate + ATP + CoA = succinyl-CoA + ADP + phosphate
- SdhA, Succinate dehydrogenase, flavoprotein subunit (COG1053; EC 1.3.5.1): M9B40_01855 (URQ63527.1, 590 aa)
  a quinone + succinate = fumarate + a quinol
- SdhB/FrdB, Succinate dehydrogenase, Fe-S protein subunit (COG0479; EC 1.3.5.1): M9B40_01860 (URQ63528.1, 237 aa)
  a quinone + succinate = fumarate + a quinol
- FumC, Fumarase hydratase, class II (COG0114; EC 4.2.1.2): M9B40_04070 (URQ62907.1, 465 aa)
  (S)-malate = fumarate + H2O
- Mdh, Malate dehydrogenase (COG0039; EC 1.1.1.37): M9B40_02010 (URQ63557.1, 328 aa)
  (S)-malate + NAD(+) = oxaloacetate + NADH + H(+)
Not found in this genome: AcnA (COG1048), IcdM (COG2838), LeuB (COG0473), TtdA (COG1951), FumA (COG1838), AllD (COG2055)
